Organism: Intestinibacillus NTUH-41-i26, genome GCF_032769475.1 (Clostridia); 5 of 8 orthologous groups of one pathway present.

- PlsC, 1-acyl-sn-glycerol-3-phosphate acyltransferase (COG0204; EC 2.3.1.51): RX717_RS09090 (WP_054327652.1, 194 aa)
  a 1-acyl-sn-glycero-3-phosphate + an acyl-CoA = a 1,2-diacyl-sn-glycero-3-phosphate + CoA
- CdsA, CDP-diglyceride synthetase (COG0575; EC 2.7.7.41): RX717_RS06550 (WP_107630646.1, 272 aa)
  a 1,2-diacyl-sn-glycero-3-phosphate + CTP + H(+) = a CDP-1,2-diacyl-sn-glycerol + diphosphate
- Cls, Phosphatidylserine/phosphatidylglycerophosphate/cardiolipin synthase (COG1502; EC 2.7.8.8): RX717_RS04795 (WP_159068064.1, 508 aa)
  a CDP-1,2-diacyl-sn-glycerol + L-serine = a 1,2-diacyl-sn-glycero-3-phospho-L-serine + CMP + H(+)
- PgsA, Phosphatidylglycerophosphate synthase (COG0558; EC 2.7.8.5): RX717_RS15620 (WP_054326568.1, 226 aa)
  a CDP-1,2-diacyl-sn-glycerol + sn-glycerol 3-phosphate = a 1,2-diacyl-sn-glycero-3-phospho-(1'-sn-glycero-3'-phosphate) + CMP + H(+)
- PgpB, Membrane-associated phospholipid phosphatase (COG0671; EC 3.1.3.27): RX717_RS08640 (WP_159068003.1, 191 aa)
  a 1,2-diacyl-sn-glycero-3-phospho-(1'-sn-glycero-3'-phosphate) + H2O = a 1,2-diacyl-sn-glycero-3-phospho-(1'-sn-glycerol) + phosphate
Not found in this genome: PlsB (COG2937), Psd (COG0688), PgpA (COG1267)

Pathway or system: Phospholipid biosynthesis.
